Phenylalanine, tyrosine and tryptophan biosynthesis in uncultured Gardnerella sp.
Subsystem of 293424.15 (emmamglass/bacterialvaginosis_interactions), a genome-scale metabolic model of uncultured Gardnerella sp.. It holds 13 reactions and 10 genes.
The model file names no subsystems; reactions are grouped by the subsystem or pathway that their identifiers have in BiGG, VMH, KEGG or MetaCyc, so a group may be only a fragment of its pathway.
The model names genes by KEGG entries, such as gva:HMPREF0424_0379. These are probably homologs, not this organism's own genes.

reaction | equation | compartment | EC | gene rule | PMID
rxn32460_c: Chorismate Synthase | 5-O--1-Carboxyvinyl-3-phosphoshikimate → Phosphate + Chorismate | cytosol | 4.2.3.5 | gva:HMPREF0424_0379 | -
rxn33299_c: Chorismate Mutase | Chorismate → Prephenate | cytosol | 5.4.99.5 | gva:HMPREF0424_0113 or gva:HMPREF0424_0482 | -
rxn33078_c: Prephenate Dehydrogenase | NAD + Prephenate → NADH + CO2 + p-hydroxyphenylpyruvate | cytosol | 1.3.1.12 | gva:HMPREF0424_0483 | -
rxn33346_c: Prephenate Dehydratase | H+ + Prephenate → H2O + CO2 + Phenylpyruvate | cytosol | 4.2.1.51, 4.2.1.91 | vfi:VF_1270 or gva:HMPREF0424_0482 | -
rxn27110_c: Shikimate 5-Dehydrogenase | Shikimate + NADP ⇌ 3-Dehydroshikimate + NADPH + H+ | cytosol | 1.1.1.25, 1.1.1.282 | ptp:RCA23_c30470 or gva:HMPREF0424_0911 | -
rxn30580_c: 3-DEHYDROQUINATE-DEHYDRATASE-RXN | 5-Dehydroquinate ⇌ H2O + 3-Dehydroshikimate | cytosol | 4.2.1.10 | gva:HMPREF0424_0381 | -
rxn38069_c: Dahpsyn-Rxn.N | Phosphoenolpyruvate + D-Erythrose4-phosphate + H2O → DAHP + Phosphate | cytosol | 2.5.1.54, 4.1.2.15 | gva:HMPREF0424_0218 | -
rxn32559_c: 3-Dehydroquinate-Synthase-Rxn.D | DAHP → Phosphate + 5-Dehydroquinate | cytosol | 4.2.3.4 | gva:HMPREF0424_0380 | -
rxn19253_c: L-Arogenate hydro-lyase (decarboxylating) | Pretyrosine + H+ → L-Phenylalanine + H2O + CO2 | cytosol | 4.2.1.51, 4.2.1.91 | vfi:VF_1270 or gva:HMPREF0424_0482 | -
rxn38710_c: ATP:shikimate 3-phosphotransferase | ATP + Shikimate ⇌ 3-phosphoshikimate + ADP + H+ | cytosol | 2.7.1.71 | gva:HMPREF0424_0380 | -
rxn00791_c: N-(5-Phospho-D-Ribosyl)Anthranilate:Pyrophosphate Phosphoribosyl-Transferase | Anthranilate + PRPP → N-5-phosphoribosyl-anthranilate + PPi + H+ | cytosol | 2.4.2.18 | - | -
rxn02508_c: N-(5-Phospho-beta-D-ribosyl)anthranilate ketol-isomerase | N-5-phosphoribosyl-anthranilate ⇌ 1-(2-carboxyphenylamino)-1-deoxyribulose 5-phosphate | cytosol | 5.3.1.24 | - | -
rxn02507_c: 1-(2-Carboxyphenylamino)-1-Deoxy-D-Ribulose-5-Phosphate Carboxy-Lyase(Cyclizing) | 1-(2-carboxyphenylamino)-1-deoxyribulose 5-phosphate + H+ → H2O + CO2 + Indoleglycerol phosphate | cytosol | 4.1.1.48 | - | -